Oxidative Phosphorylation in Buchnera aphidicola Diuraphis noxia
Subsystem of EMBL GEMs Buchnera aphidicola Diuraphis noxia, a genome-scale metabolic model of Buchnera aphidicola Diuraphis noxia. It holds 6 reactions and 14 genes.
The model file names no subsystems; reactions are grouped by the subsystem or pathway that their identifiers have in BiGG, VMH, KEGG or MetaCyc, so a group may be only a fragment of its pathway.

1. ATP synthase (four protons for one ATP) (periplasm) (ATPS4rpp), EC 3.6.3.14
   ADP [cytosol] + Phosphate [cytosol] + 4 H+ [periplasm] -> ATP [cytosol] + 3 H+ [cytosol] + H2O [cytosol]
   Genes: WP_075433077.1 and WP_075433078.1 and WP_075433079.1 and WP_075433080.1 and WP_075433081.1 and WP_075433082.1 and WP_075433083.1 and WP_082248316.1

2. Cytochrome oxidase bo3 (ubiquinol-8: 4 protons) (periplasm) (CYTBO3_4pp)
   4 H+ [cytosol] + 0.5 O2 [cytosol] + Ubiquinol-8 [cytosol] -> H2O [cytosol] + Ubiquinone-8 [cytosol] + 4 H+ [periplasm]
   Genes: WP_075433480.1 and WP_075433481.1 and WP_075433482.1 and WP_075433622.1

3. Dimethyl sulfoxide reductase (Menaquinol 8) (periplasm) (DMSOR1pp)
   Menaquinol 8 [cytosol] + Dimethyl sulfoxide [periplasm] -> Menaquinone 8 [cytosol] + Dimethyl sulfide [periplasm] + H2O [periplasm]

4. Tetrathionate Dehydrogenase ubiquinone 8  periplasm (TETDHpp3)
   Ubiquinol-8 [cytosol] + Tetrathionate [periplasm] -> Ubiquinone-8 [cytosol] + 2 H+ [periplasm] + 2 Thiosulfate [periplasm]

5. Trimethylamine N-oxide reductase (menaquinol 8) (periplasm) (TMAOR1pp)
   Menaquinol 8 [cytosol] + H+ [periplasm] + Trimethylamine N-oxide [periplasm] -> Menaquinone 8 [cytosol] + H2O [periplasm] + Trimethylamine [periplasm]

6. Thioredoxin reductase (NADPH) (TRDR), EC 1.8.1.9
   H+ + NADPH + Oxidized thioredoxin -> NADP+ + Reduced thioredoxin  (cytosol)
   Genes: WP_075433348.1 or (WP_075433348.1 and WP_075433588.1)